Pathway: Peptidoglycan biosynthesis - Opitutaceae bacterium TAV5
KEGG pathway obt00550
Organism: Opitutaceae bacterium TAV5 (Prokaryotes > Bacteria > Verrucomicrobiota > unclassified Opitutaceae)
Projected from a reference pathway through KEGG orthologs, so not all of it need apply to this organism.
Class: Metabolism > Glycan biosynthesis and metabolism

[Reactions]
- UDP-N-acetyl-alpha-D-glucosamine => UDP-N-acetyl-3-(1-carboxyvinyl)-D-glucosamine. Phosphoenolpyruvate + UDP-N-acetyl-alpha-D-glucosamine <=> UDP-N-acetyl-3-(1-carboxyvinyl)-D-glucosamine + Orthophosphate (R00660, EC 2.5.1.7). Catalysed by UDP-N-acetylglucosamine 1-carboxyvinyltransferase: OPIT5_09960.
- UDP-N-acetylmuramate => UDP-N-acetylmuramoyl-L-alanine. ATP + UDP-N-acetylmuramate + L-Alanine <=> ADP + Orthophosphate + UDP-N-acetylmuramoyl-L-alanine (R03193, EC 6.3.2.8). Catalysed by UDP-N-acetylmuramate--alanine ligase: OPIT5_03580.
- UDP-N-acetylmuramoyl-L-alanine => UDP-N-acetylmuramoyl-L-alanyl-D-glutamate. ATP + UDP-N-acetylmuramoyl-L-alanine + D-Glutamate <=> ADP + Orthophosphate + UDP-N-acetylmuramoyl-L-alanyl-D-glutamate (R02783, EC 6.3.2.9). Catalysed by UDP-N-acetylmuramoylalanine--D-glutamate ligase: OPIT5_03560.
- UDP-N-acetylmuramoyl-L-alanyl-gamma-D-glutamyl-L-lysine + D-Alanyl-D-alanine => UDPMurNAc(oyl-L-Ala-D-gamma-Glu-L-Lys-D-Ala-D-Ala). ATP + UDP-N-acetylmuramoyl-L-alanyl-gamma-D-glutamyl-L-lysine + D-Alanyl-D-alanine <=> ADP + Orthophosphate + UDPMurNAc(oyl-L-Ala-D-gamma-Glu-L-Lys-D-Ala-D-Ala) (R04573, EC 6.3.2.10). Catalysed by UDP-N-acetylmuramoyl-tripeptide--D-alanyl-D-alanine ligase: OPIT5_03550.
- UDPMurNAc(oyl-L-Ala-D-gamma-Glu-L-Lys-D-Ala-D-Ala) + di-trans,poly-cis-Undecaprenyl phosphate => MurAc(oyl-L-Ala-D-gamma-Glu-L-Lys-D-Ala-D-Ala)-diphospho-undecaprenol. UDPMurNAc(oyl-L-Ala-D-gamma-Glu-L-Lys-D-Ala-D-Ala) + di-trans,poly-cis-Undecaprenyl phosphate <=> UMP + MurAc(oyl-L-Ala-D-gamma-Glu-L-Lys-D-Ala-D-Ala)-diphospho-undecaprenol (R05629, EC 2.7.8.13). Catalysed by phospho-N-acetylmuramoyl-pentapeptide-transferase: OPIT5_03555.
- MurAc(oyl-L-Ala-D-gamma-Glu-L-Lys-D-Ala-D-Ala)-diphospho-undecaprenol => Undecaprenyl-diphospho-N-acetylmuramoyl-(N-acetylglucosamine)-L-alanyl-gamma-D-glutamyl-L-lysyl-D-alanyl-D-alanine. MurAc(oyl-L-Ala-D-gamma-Glu-L-Lys-D-Ala-D-Ala)-diphospho-undecaprenol + UDP-N-acetyl-alpha-D-glucosamine <=> Undecaprenyl-diphospho-N-acetylmuramoyl-(N-acetylglucosamine)-L-alanyl-gamma-D-glutamyl-L-lysyl-D-alanyl-D-alanine + UDP (R05662, EC 2.4.1.227). Catalysed by UDP-N-acetylglucosamine--N-acetylmuramyl-(pentapeptide) pyrophosphoryl-undecaprenol N-acetylglucosamine transferase: OPIT5_03575.
- UDP-N-acetylmuramoyl-L-alanyl-D-glutamate => UDP-N-acetylmuramoyl-L-alanyl-gamma-D-glutamyl-meso-2,6-diaminopimelate. ATP + UDP-N-acetylmuramoyl-L-alanyl-D-glutamate + meso-2,6-Diaminoheptanedioate <=> ADP + Orthophosphate + UDP-N-acetylmuramoyl-L-alanyl-gamma-D-glutamyl-meso-2,6-diaminopimelate (R02788, EC 6.3.2.13). Catalysed by UDP-N-acetylmuramoyl-L-alanyl-D-glutamate--2,6-diaminopimelate ligase: OPIT5_03545.
- UDP-N-acetylmuramoyl-L-alanyl-gamma-D-glutamyl-meso-2,6-diaminopimelate + D-Alanyl-D-alanine => UDP-N-acetylmuramoyl-L-alanyl-D-glutamyl-6-carboxy-L-lysyl-D-alanyl-D-alanine. ATP + UDP-N-acetylmuramoyl-L-alanyl-gamma-D-glutamyl-meso-2,6-diaminopimelate + D-Alanyl-D-alanine <=> ADP + Orthophosphate + UDP-N-acetylmuramoyl-L-alanyl-D-glutamyl-6-carboxy-L-lysyl-D-alanyl-D-alanine (R04617, EC 6.3.2.10). Catalysed by UDP-N-acetylmuramoyl-tripeptide--D-alanyl-D-alanine ligase: OPIT5_03550.
- UDP-N-acetylmuramoyl-L-alanyl-D-glutamyl-6-carboxy-L-lysyl-D-alanyl-D-alanine + di-trans,poly-cis-Undecaprenyl phosphate => Undecaprenyl-diphospho-N-acetylmuramoyl-L-alanyl-D-glutamyl-meso-2,6-diaminopimeloyl-D-alanyl-D-alanine. UDP-N-acetylmuramoyl-L-alanyl-D-glutamyl-6-carboxy-L-lysyl-D-alanyl-D-alanine + di-trans,poly-cis-Undecaprenyl phosphate <=> UMP + Undecaprenyl-diphospho-N-acetylmuramoyl-L-alanyl-D-glutamyl-meso-2,6-diaminopimeloyl-D-alanyl-D-alanine (R05630, EC 2.7.8.13). Catalysed by phospho-N-acetylmuramoyl-pentapeptide-transferase: OPIT5_03555.
- Undecaprenyl-diphospho-N-acetylmuramoyl-L-alanyl-D-glutamyl-meso-2,6-diaminopimeloyl-D-alanyl-D-alanine => Undecaprenyl-diphospho-N-acetylmuramoyl-(N-acetylglucosamine)-L-alanyl-D-glutamyl-meso-2,6-diaminopimeloyl-D-alanyl-D-alanine. Undecaprenyl-diphospho-N-acetylmuramoyl-L-alanyl-D-glutamyl-meso-2,6-diaminopimeloyl-D-alanyl-D-alanine + UDP-N-acetyl-alpha-D-glucosamine <=> Undecaprenyl-diphospho-N-acetylmuramoyl-(N-acetylglucosamine)-L-alanyl-D-glutamyl-meso-2,6-diaminopimeloyl-D-alanyl-D-alanine + UDP (R05032, EC 2.4.1.227). Catalysed by UDP-N-acetylglucosamine--N-acetylmuramyl-(pentapeptide) pyrophosphoryl-undecaprenol N-acetylglucosamine transferase: OPIT5_03575.
- D-Alanine <=> D-Alanyl-D-alanine. ATP + 2 D-Alanine <=> ADP + Orthophosphate + D-Alanyl-D-alanine (R01150, EC 6.3.2.4). Catalysed by D-alanine-D-alanine ligase: OPIT5_03585.
- trans,trans-Farnesyl diphosphate => di-trans,poly-cis-Undecaprenyl diphosphate. trans,trans-Farnesyl diphosphate + 8 Isopentenyl diphosphate <=> di-trans,poly-cis-Undecaprenyl diphosphate + 8 Diphosphate (R06447, EC 2.5.1.31). Catalysed by undecaprenyl diphosphate synthase: OPIT5_25165.
- di-trans,poly-cis-Undecaprenyl diphosphate => di-trans,poly-cis-Undecaprenyl phosphate. di-trans,poly-cis-Undecaprenyl diphosphate + H2O <=> di-trans,poly-cis-Undecaprenyl phosphate + Orthophosphate (R05627, EC 3.6.1.27). Catalysed by undecaprenyl-diphosphatase: OPIT5_16780.

[Other genes on the map]
- OPIT5_03570: cell cycle protein [K03588; EC 2.4.99.28]
- OPIT5_07350: cell cycle protein [K05837; EC 2.4.99.28]
- OPIT5_16235: peptidoglycan glycosyltransferase [K05515; EC 3.4.16.4]
- OPIT5_06880: D-alanyl-D-alanine carboxypeptidase [K07258; EC 3.4.16.4]
